A KEGG organism pathway
Organism: Thermococcus aciditolerans (Prokaryotes > Archaea > Methanobacteriota > Thermococcus)
Genes are placed on KEGG's reference pathway by orthology. The organism may not use every step.

Reaction sequence 1:
Step 1: L-Arginine => Agmatine. L-Arginine <=> Agmatine + CO2 (R00566, EC 4.1.1.19). Catalysed by arginine decarboxylase: FPV09_11000.
Step 2: Agmatine => Putrescine. Agmatine + H2O <=> Putrescine + Urea (R01157, EC 3.5.3.11). Catalysed by agmatinase: FPV09_04570, speB (FPV09_04005).
Step 3: New starting compound: S-Adenosyl-L-methionine => S-Adenosylmethioninamine. S-Adenosyl-L-methionine + H+ <=> S-Adenosylmethioninamine + CO2 (R00178, EC 4.1.1.50). Catalysed by S-adenosylmethionine decarboxylase: FPV09_08210.
Step 4: S-Adenosylmethioninamine + Putrescine => Spermidine. S-Adenosylmethioninamine + Putrescine <=> 5'-Methylthioadenosine + Spermidine (R01920, EC 2.5.1.16). Catalysed by spermidine synthase: speE (FPV09_10980).

Further reactions:
L-Glutamate 5-semialdehyde => L-Glutamate. L-Glutamate 5-semialdehyde + NADP+ + H2O <=> L-Glutamate + NADPH + H+ (R13148, EC 1.2.1.88). Catalysed by 1-pyrroline-5-carboxylate dehydrogenase: pruA (FPV09_07280).
N1-(3-Aminopropyl)agmatine => Urea + Spermidine. N1-(3-Aminopropyl)agmatine + H2O <=> Spermidine + Urea (R10347, EC 3.5.3.24). Catalysed by N1-aminopropylagmatine ureohydrolase: speB.
Creatinine <=> Creatine. Creatinine + H2O <=> Creatine (R01884, EC 3.5.2.10). Catalysed by creatinine amidohydrolase: FPV09_10965.
L-Glutamate 5-semialdehyde => L-Glutamate. L-Glutamate 5-semialdehyde + NAD+ + H2O <=> L-Glutamate + NADH + H+ (R00245, EC 1.2.1.88). Catalysed by 1-pyrroline-5-carboxylate dehydrogenase: pruA.
(S)-1-Pyrroline-5-carboxylate => L-Glutamate. (S)-1-Pyrroline-5-carboxylate + NAD+ + 2 H2O <=> L-Glutamate + NADH + H+ (R00707, EC 1.2.1.88). Catalysed by 1-pyrroline-5-carboxylate dehydrogenase: pruA.
L-4-Hydroxyglutamate semialdehyde => L-erythro-4-Hydroxyglutamate. L-erythro-4-Hydroxyglutamate + NADH + H+ <=> L-4-Hydroxyglutamate semialdehyde + NAD+ + H2O (R05051, EC 1.2.1.88). Catalysed by 1-pyrroline-5-carboxylate dehydrogenase: pruA.
L-erythro-4-Hydroxyglutamate => (4R)-4-Hydroxy-2-oxoglutarate. L-erythro-4-Hydroxyglutamate + 2-Oxoglutarate <=> (4R)-4-Hydroxy-2-oxoglutarate + L-Glutamate (R05052, EC 2.6.1.1). Catalysed by aspartate aminotransferase: FPV09_11205.
L-1-Pyrroline-3-hydroxy-5-carboxylate => L-erythro-4-Hydroxyglutamate. L-1-Pyrroline-3-hydroxy-5-carboxylate + NAD+ + 2 H2O <=> L-erythro-4-Hydroxyglutamate + NADH + H+ (R04444, EC 1.2.1.88). Catalysed by 1-pyrroline-5-carboxylate dehydrogenase: pruA.
L-1-Pyrroline-3-hydroxy-5-carboxylate => L-erythro-4-Hydroxyglutamate. L-1-Pyrroline-3-hydroxy-5-carboxylate + NADP+ + 2 H2O <=> L-erythro-4-Hydroxyglutamate + NADPH + H+ (R04445, EC 1.2.1.88). Catalysed by 1-pyrroline-5-carboxylate dehydrogenase: pruA.

Name of this pathway: Arginine and proline metabolism - Thermococcus aciditolerans
KEGG pathway them00330
Class: Metabolism > Amino acid metabolism

Modules complete in this genome:
Polyamine biosynthesis, arginine => agmatine => putrescine => spermidine (M00133)
